Peptidoglycan biosynthesis - Flexistipes sinusarabici
KEGG pathway fsi00550
Organism: Flexistipes sinusarabici (Prokaryotes > Bacteria > Deferribacterota > Flexistipes)
Projected from a reference pathway through KEGG orthologs, so not all of it need apply to this organism.
Only part of this genome's gene assignments is listed here.
Class: Metabolism > Glycan biosynthesis and metabolism

Peptidoglycan is a macromolecule made of long aminosugar strands cross-linked by short peptides. It forms the cell wall in bacteria surrounding the cytoplasmic membrane. The glycan strands are typically comprised of repeating N-acetylglucosamine (GlcNAc) and N-acetylmuramic acid (MurNAc) disaccharides. Each MurNAc is linked to a peptide of three to five amino acid residues. Disaccharide subunits are first assembled on the cytoplasmic side of the bacterial membrane on a polyisoprenoid anchor (lipid I and II). Polymerization of disaccharide subunits by transglycosylases and cross-linking of glycan strands by transpeptidases occur on the other side of the membrane. Bacterial cell wall biosynthesis inhibitors form a major class of antibiotics.

Reactions:
- UDP-N-acetyl-3-(1-carboxyvinyl)-D-glucosamine => UDP-N-acetylmuramate. UDP-N-acetylmuramate + NAD+ <=> UDP-N-acetyl-3-(1-carboxyvinyl)-D-glucosamine + NADH + H+ (R03191, EC 1.3.1.98). Catalysed by UDP-N-acetylmuramate dehydrogenase: Flexsi_1802.
- UDP-N-acetylmuramoyl-L-alanyl-gamma-D-glutamyl-L-lysine + D-Alanyl-D-alanine => UDPMurNAc(oyl-L-Ala-D-gamma-Glu-L-Lys-D-Ala-D-Ala). ATP + UDP-N-acetylmuramoyl-L-alanyl-gamma-D-glutamyl-L-lysine + D-Alanyl-D-alanine <=> ADP + Orthophosphate + UDPMurNAc(oyl-L-Ala-D-gamma-Glu-L-Lys-D-Ala-D-Ala) (R04573, EC 6.3.2.10). Catalysed by UDP-N-acetylmuramoyl-tripeptide--D-alanyl-D-alanine ligase: Flexsi_1683.
- UDP-N-acetylmuramoyl-L-alanyl-gamma-D-glutamyl-meso-2,6-diaminopimelate + D-Alanyl-D-alanine => UDP-N-acetylmuramoyl-L-alanyl-D-glutamyl-6-carboxy-L-lysyl-D-alanyl-D-alanine. ATP + UDP-N-acetylmuramoyl-L-alanyl-gamma-D-glutamyl-meso-2,6-diaminopimelate + D-Alanyl-D-alanine <=> ADP + Orthophosphate + UDP-N-acetylmuramoyl-L-alanyl-D-glutamyl-6-carboxy-L-lysyl-D-alanyl-D-alanine (R04617, EC 6.3.2.10). Catalysed by UDP-N-acetylmuramoyl-tripeptide--D-alanyl-D-alanine ligase: Flexsi_1683.
- UDP-N-acetyl-3-(1-carboxyvinyl)-D-glucosamine => UDP-N-acetylmuramate. UDP-N-acetylmuramate + NADP+ <=> UDP-N-acetyl-3-(1-carboxyvinyl)-D-glucosamine + NADPH + H+ (R03192, EC 1.3.1.98). Catalysed by UDP-N-acetylmuramate dehydrogenase: Flexsi_1802.
- trans,trans-Farnesyl diphosphate => di-trans,poly-cis-Undecaprenyl diphosphate. trans,trans-Farnesyl diphosphate + 8 Isopentenyl diphosphate <=> di-trans,poly-cis-Undecaprenyl diphosphate + 8 Diphosphate (R06447, EC 2.5.1.31). Catalysed by undecaprenyl diphosphate synthase: Flexsi_0018.
- di-trans,poly-cis-Undecaprenyl diphosphate => di-trans,poly-cis-Undecaprenyl phosphate. di-trans,poly-cis-Undecaprenyl diphosphate + H2O <=> di-trans,poly-cis-Undecaprenyl phosphate + Orthophosphate (R05627, EC 3.6.1.27). Catalysed by undecaprenyl-diphosphatase: Flexsi_2301.

Other genes on the map:
- Flexsi_1829: Peptidoglycan glycosyltransferase [K05366; EC 2.4.99.28, 3.4.16.4]
